Organism: Vibrio cholerae
Category: Metabolite Pathway / Metabolic
Propagated by homology from SMP0290493

Description:
The salAR operon in Acinetobacter sp. strain ADP1 is a sophisticated regulatory unit that plays a crucial role in the catabolism of salicylate, a compound that can originate from sources such as ethyl salicylate. When the concentration of salicylate in the environment reaches a high level, it acts as an inducer for the regulatory protein SalR. Upon its activation, SalR binds to the promoter region of the salAR operon, initiating the transcription of its genes. This process primarily enhances the expression of salA, which encodes salicylate hydroxylase. This enzyme catalyzes the conversion of salicylate into catechol, an important metabolic intermediate. Once produced, catechol is further processed by the catBCIJFD operon, which is integral to the subsequent degradation pathway. This operon facilitates the transformation of catechol into 3-Oxoadipate , which is then broken down into succinate. Succinate is a pivotal component that enters the tricarboxylic acid (TCA) cycle, thereby contributing to the organism’s energy production. Through this metabolic route, Acinetobacter sp. strain ADP1 not only efficiently utilizes salicylate and its derivatives as carbon sources but also integrates the breakdown products into its broader energy-generating pathways. This seamless transition from salicylate to catechol and subsequently to succinate underscores the intricacy and efficiency of metabolic regulation in responses to environmental cues, illustrating the organism's ability to adapt to diverse substrates and optimize its energy yield.

Proteins:
DNA-directed RNA polymerase subunit beta; DNA-directed RNA polymerase; DNA-directed RNA polymerase subunit alpha; DNA-directed RNA polymerase subunit omega; 2-octaprenyl-3-methyl-6-methoxy-1,4-benzoquinol hydroxylase; RpoA

Genes in the diagram:
VCM66_1502, rpoC, rpoB, rpoA, rpoZ, VC274080_021033

Compounds and other labels in the diagram:
Catechol; NAD; NADH; Oxygen; Promoter; Salicylic acid; Water

Pathway: Catabolism of salicylate esters (SalAR Operon activation) (SMP0540722)